RrC718_p6 targets
Raphanus raphanistrum, PlantRegMap

Method: promoter scan with the factor's binding motif, no further support

Genes with the motif in their promoter (171):
RrC1643_p1, RrC2644_p4, RrC3660_p3, RrC2592_p5, RrC12243_p1, RrC3553_p3, RrC3861_p3, RrC7195_p3, RrC621_p1, RrC5459_p1, RrC18814_p1, RrC7858_p2, RrC2757_p1, RrC3665_p1, RrC7975_p2, RrC7531_p2, RrC577_p8, RrC3470_p1, RrC5957_p3, RrC3556_p1, RrC7_p12, RrC16375_p2, RrC3335_p2, RrC1982_p6, RrC36986_p1,
RrC7041_p1, RrC31474_p1, RrC11408_p1, RrC10531_p1, RrC34107_p1, RrC5623_p3, RrC13467_p1, RrC522_p8, RrC22021_p1, RrC19320_p1, RrC32147_p1, RrC562_p3, RrC7910_p2, RrC17625_p1, RrC2531_p4, RrC10996_p2, RrC12009_p2, RrC2_p8, RrC1477_p1, RrC302_p4, RrC1844_p5, RrC1784_p6, RrC6300_p1, RrC3836_p3, RrC2370_p1,
RrC25318_p1, RrC6363_p2, RrC1788_p1, RrC36066_p1, RrC10074_p1, RrC7130_p1, RrC59_p1, RrC198_p5, RrC5476_p2, RrC28084_p1, RrC1645_p5, RrC11249_p2, RrC227_p10, RrC9911_p1, RrC84_p13, RrC7327_p2, RrC6208_p1, RrC2531_p3, RrC52_p7, RrC15911_p1, RrC3882_p2, RrC1432_p6, RrC5129_p1, RrC6074_p1, RrC11096_p1,
RrC6319_p1, RrC1333_p3, RrC2292_p4, RrC2874_p3, RrC5088_p1, RrC1118_p4, RrC6039_p2, RrC193_p4, RrC13634_p1, RrC31_p8, RrC13757_p1, RrC2152_p4, RrC646_p6, RrC24232_p1, RrC2934_p2, RrC5900_p2, RrC7130_p2, RrC5620_p4, RrC1301_p3, RrC8459_p1, RrC3296_p2, RrC8577_p2, RrC2010_p1, RrC4464_p3, RrC390_p6,
RrC72_p3, RrC8723_p1, RrC2563_p1, RrC11931_p1, RrC187_p1, RrC7905_p1, RrC12248_p2, RrC7292_p1, RrC638_p6, RrC19460_p1, RrC30718_p1, RrC32716_p1, RrC10776_p1, RrC27188_p1, RrC19_p9, RrC9887_p1, RrC547_p3, RrC1184_p3, RrC1258_p3, RrC4789_p1, RrC3037_p1, RrC1332_p3, RrC7463_p1, RrC5150_p4, RrC1214_p4,
RrC47523_p1, RrC6470_p3, RrC7561_p2, RrC4196_p3, RrC3616_p5, RrC8283_p1, RrC9588_p1, RrC580_p10, RrC10864_p2, RrC497_p9, RrC1137_p1, RrC5094_p1, RrC10676_p1, RrC708_p1, RrC580_p9, RrC170_p7, RrC2511_p2, RrC13086_p2, RrC2642_p2, RrC17369_p1, RrC13199_p1, RrC42878_p1, RrC6088_p1, RrC1118_p3, RrC4981_p3,
RrC1784_p7, RrC3168_p1, RrC9028_p1, RrC10127_p5, RrC605_p2, RrC442_p5, RrC5541_p3, RrC13472_p2, RrC16_p16, RrC3981_p1, RrC5321_p3, RrC1791_p2, RrC13086_p1, RrC110_p2, RrC9412_p1, RrC3463_p1, RrC2613_p4, RrC1238_p2, RrC244_p5, RrC2481_p2, RrC14020_p1
